MapMan bin: DNA damage response > homologous recombination repair (HR) > ssDNA endonuclease (COM1/SAE2)
Species: Zoysia japonica ssp. nagirizaki
Database: MapMan bin assignment (PLAZA 5.0)
Identifier: 14.3.7
Parent bin: DNA damage response > homologous recombination repair (HR)

Genes assigned to this bin (1):
- Zjn_sc00069.1.g01620.1.sm.mk
